5-phospho-alpha-D-ribose 1-diphosphate biosynthesis in Candidatus Ishikawaella capsulata Mpkobe

Class: Metabolic intermediate biosynthesis. Proteins placed by automatic annotation (unreviewed entries).

Sub-pathway: 5-phospho-alpha-D-ribose 1-diphosphate from D-ribose 5-phosphate (route I)
Step 1 of 1: ribose-phosphate diphosphokinase (EC 2.7.6.1). Genes: prsA (ICMP_420, C5WD67)
  D-ribose 5-phosphate + ATP = 5-phospho-alpha-D-ribose 1-diphosphate + AMP + H(+) [RHEA:15609]

Not placed at a step:
Member: phosphopentomutase (EC 5.4.2.7). Genes: deoB (ICMP_568, C5WDK3)
  2-deoxy-alpha-D-ribose 1-phosphate = 2-deoxy-D-ribose 5-phosphate [RHEA:27658]
  alpha-D-ribose 1-phosphate = D-ribose 5-phosphate [RHEA:18793]
